Organism: Thermasporomyces composti. Proteins placed by automatic annotation (unreviewed entries).

Other members. Genes: lspA (DFJ64_0168, A0A3D9UZ39)

Pathway: lipoprotein biosynthesis (signal peptide cleavage) (protein modification) in Thermasporomyces composti.
